A KEGG organism pathway
Organism: Treponema putidum (Prokaryotes > Bacteria > Spirochaetota > Treponema)
Genes are placed on KEGG's reference pathway by orthology. The organism may not use every step.

Reactions
  Acetone <=> Propan-2-ol. Acetone + NADPH + H+ <=> Propan-2-ol + NADP+ (R01550, EC 1.1.1.80). Catalysed by isopropanol dehydrogenase (NADP+): JO40_03945.
  Pyruvate => Acetyl-CoA. 2 Reduced ferredoxin + Acetyl-CoA + CO2 + 2 H+ <=> 2 Oxidized ferredoxin + Pyruvate + CoA (R01196, EC 1.2.7.1). Catalysed by pyruvate-ferredoxin/flavodoxin oxidoreductase: JO40_00415, JO40_01255.
  Crotonoyl-CoA => Butanoyl-CoA. Butanoyl-CoA + NAD+ <=> Crotonoyl-CoA + NADH + H+ (R01171, EC 1.3.1.44). Catalysed by enoyl-[acyl-carrier protein] reductase / trans-2-enoyl-CoA reductase (NAD+): JO40_02745.
  Butanal <=> 1-Butanol. Butanal + NADH + H+ <=> 1-Butanol + NAD+ (R03544, EC 1.1.1.-). Catalysed by butanol dehydrogenase: JO40_11210.
  Butanal <=> 1-Butanol. Butanal + NADPH + H+ <=> 1-Butanol + NADP+ (R03545, EC 1.1.1.-). Catalysed by butanol dehydrogenase: JO40_11210.

This pathway is Butanoate metabolism - Treponema putidum.
KEGG pathway tpk00650
Class: Metabolism > Carbohydrate metabolism
